LPS lipid A biosynthesis in Agromyces agglutinans

Class: Bacterial outer membrane biogenesis. Proteins placed by automatic annotation (unreviewed entries).

Member: UDP-N-acetylglucosamine diphosphorylase (EC 2.7.7.23); glucosamine-1-phosphate N-acetyltransferase (EC 2.3.1.157). Genes: glmU (GE115_13540, A0A6I2F8E2)
  N-acetyl-alpha-D-glucosamine 1-phosphate + UTP + H(+) = UDP-N-acetyl-alpha-D-glucosamine + diphosphate [RHEA:13509]
  alpha-D-glucosamine 1-phosphate + acetyl-CoA = N-acetyl-alpha-D-glucosamine 1-phosphate + CoA + H(+) [RHEA:13725]
